Pyridoxine 5'-phosphate biosynthesis in Aliikangiella marina

Class: Cofactor biosynthesis. Proteins placed by automatic annotation (unreviewed entries).

Sub-pathway: pyridoxine 5'-phosphate from D-erythrose 4-phosphate
Step 2 of 5: 4-phosphoerythronate dehydrogenase (EC 1.1.1.290). Genes: pdxB (FLL45_09815, A0A545TDC7)
  4-phospho-D-erythronate + NAD(+) = (R)-3-hydroxy-2-oxo-4-phosphooxybutanoate + NADH + H(+) [RHEA:18829]
Step 3 of 5: phosphoserine transaminase (EC 2.6.1.52). Genes: serC (FLL45_02710, A0A545TI45)
  O-phospho-L-serine + 2-oxoglutarate = 3-phosphooxypyruvate + L-glutamate [RHEA:14329]
  4-(phosphooxy)-L-threonine + 2-oxoglutarate = (R)-3-hydroxy-2-oxo-4-phosphooxybutanoate + L-glutamate [RHEA:16573]
Step 4 of 5: 4-hydroxythreonine-4-phosphate dehydrogenase (EC 1.1.1.262). Genes: pdxA (FLL45_07800, A0A545TCA8)
  4-(phosphooxy)-L-threonine + NAD(+) = 3-amino-2-oxopropyl phosphate + CO2 + NADH [RHEA:32275]
Step 5 of 5: pyridoxine 5'-phosphate synthase (EC 2.6.99.2). Genes: pdxJ (FLL45_10640, A0A545TDT1)
  3-amino-2-oxopropyl phosphate + 1-deoxy-D-xylulose 5-phosphate = pyridoxine 5'-phosphate + phosphate + 2 H2O + H(+) [RHEA:15265]
